One subsystem of AGORA2 Bacteroides cellulosilyticus ERR1022414, a genome-scale metabolic model of Bacteroides cellulosilyticus ERR1022414, version 2.01: 3 reactions.

- cholesterol [extracellular space] <=> cholesterol [periplasm]. cholesterol diffusion extracellular to periplasm, no gene assigned.
- Orotate [extracellular space] <=> Orotate [periplasm]. Orotate diffusion extracellular to periplasm, no gene assigned.
- Pyridoxal 5-phosphate [extracellular space] <=> Pyridoxal 5-phosphate [periplasm]. Pyridoxal 5-phosphate diffusion extracellular to periplasm, no gene assigned.

Subsystem: Transport, extracellular